MapMan bin: Cell division > endoreduplication > somatic DNA topoisomerase VI complex
Species: Spirodela polyrhiza
Database: MapMan bin assignment (MapMan store resource 545)
Identifier: 13.9.1
Parent bin: Cell division > endoreduplication
Child terms with annotated genes: Cell division > endoreduplication > somatic DNA topoisomerase VI complex > subunit TOP6A (1); Cell division > endoreduplication > somatic DNA topoisomerase VI complex > subunit TOP6B (1)

Cell division > endoreduplication > somatic DNA topoisomerase VI complex > subunit TOP6A (1):
spipo29g0019900

Cell division > endoreduplication > somatic DNA topoisomerase VI complex > subunit TOP6B (1):
- spipo5g0015900
